RNA biosynthesis > RNA polymerase II-dependent transcription > transcription co-activation > SAGA complex > HAT histone acetyltransferase module > component ADA3
Oryza brachyantha, MapMan bin assignment (PLAZA 5.0)

Identifier: 15.3.4.3.1.3
Parent bin: RNA biosynthesis > RNA polymerase II-dependent transcription > transcription co-activation > SAGA complex > HAT histone acetyltransferase module

Genes assigned to this bin (3):
- LOC102711847 (uncharacterized LOC102711847)
- LOC102717247 (uncharacterized LOC102717247)
- OB05G10560
